Organism: Anopheles christyi. Proteins placed by automatic annotation (unreviewed entries).

Sub-pathway: L-kynurenine from L-tryptophan
Step 1 of 2: tryptophan 2,3-dioxygenase (EC 1.13.11.11). Genes: ACHR004171 (A0A182K089)
  L-tryptophan + O2 = N-formyl-L-kynurenine [RHEA:24536]
Step 2 of 2: arylformamidase (EC 3.5.1.9). Genes: ACHR005000 (A0A182K2L6)
  N-formyl-L-kynurenine + H2O = L-kynurenine + formate + H(+) [RHEA:13009]

Pathway: L-tryptophan degradation via kynurenine pathway (amino-acid degradation) in Anopheles christyi.
